Protein modification > phosphorylation > CMGC protein kinase superfamily > CDK protein kinase families > protein kinase (CDKD/CDK7)
Chara braunii, MapMan bin assignment (PLAZA 5.0)

Identifier: 18.4.3.1.4
Parent bin: Protein modification > phosphorylation > CMGC protein kinase superfamily > CDK protein kinase families

Genes assigned to this bin (2):
- CBR_g37868
- CBR_g663
